Pathway: Benzoate degradation - Kribbella qitaiheensis
KEGG pathway kqi00362
Organism: Kribbella qitaiheensis (Prokaryotes > Bacteria > Actinomycetota > Kribbella)
Genes are placed on KEGG's reference pathway by orthology. The organism may not use every step.
Class: Metabolism > Xenobiotics biodegradation and metabolism

## Reactions
* 2-Oxo-2,3-dihydrofuran-5-acetate => 3-Oxoadipate. 2-Oxo-2,3-dihydrofuran-5-acetate + H2O <=> 3-Oxoadipate (R02991, EC 3.1.1.24). Catalysed by 3-oxoadipate enol-lactonase: pcaD (F1D05_31400).
* Cyclohexane-1-carboxylate => trans-4-Hydroxycyclohexanecarboxylate. Cyclohexane-1-carboxylate + 2 Reduced ferredoxin + Oxygen + 2 H+ <=> trans-4-Hydroxycyclohexanecarboxylate + 2 Oxidized ferredoxin + H2O (R13327, EC 1.14.15.40). Catalysed by 3-phenylpropionate/trans-cinnamate dioxygenase ferredoxin reductase component: F1D05_32470.
* 2-Hydroxymuconate semialdehyde => 2-Hydroxymuconate. 2-Hydroxymuconate semialdehyde + NAD+ + H2O <=> 2-Hydroxymuconate + NADH + H+ (R02762, EC 1.2.1.85). Catalysed by aminomuconate-semialdehyde/2-hydroxymuconate-6-semialdehyde dehydrogenase: F1D05_11675.
* 2-Hydroxymuconate <=> gamma-Oxalocrotonate (R03966, EC 5.3.2.6). Catalysed by 4-oxalocrotonate tautomerase: F1D05_31930.
* 3-Oxoadipyl-CoA => Succinyl-CoA + Acetyl-CoA. Succinyl-CoA + Acetyl-CoA <=> CoA + 3-Oxoadipyl-CoA (R00829, EC 2.3.1.16, 2.3.1.174). Catalysed by acetyl-CoA acyltransferase: F1D05_36930; 3-oxoadipyl-CoA thiolase: pcaF (F1D05_19140).
* 2-Carboxy-2,5-dihydro-5-oxofuran-2-acetate <=> 2-Oxo-2,3-dihydrofuran-5-acetate. 2-Carboxy-2,5-dihydro-5-oxofuran-2-acetate <=> 2-Oxo-2,3-dihydrofuran-5-acetate + CO2 (R03470, EC 4.1.1.44). Catalysed by 4-carboxymuconolactone decarboxylase: F1D05_00760, F1D05_02040.
* 3-Hydroxypimeloyl-CoA => 3-Oxopimeloyl-CoA. 3-Hydroxypimeloyl-CoA + NAD+ <=> 3-Oxopimeloyl-CoA + NADH + H+ (R05305, EC 1.1.1.35). Catalysed by 3-hydroxyacyl-CoA dehydrogenase / enoyl-CoA hydratase / 3-hydroxybutyryl-CoA epimerase: F1D05_03505.
* 3-Oxopimeloyl-CoA => Glutaryl-CoA. 3-Oxopimeloyl-CoA + CoA <=> Glutaryl-CoA + Acetyl-CoA (R05586, EC 2.3.1.16). Catalysed by acetyl-CoA acyltransferase: F1D05_36930.
* Glutaryl-CoA => Crotonoyl-CoA. Glutaryl-CoA + Electron-transferring flavoprotein <=> Crotonoyl-CoA + Reduced electron-transferring flavoprotein + CO2 (R02488, EC 1.3.8.6). Catalysed by glutaryl-CoA dehydrogenase: F1D05_35490.
* Crotonoyl-CoA => (S)-3-Hydroxybutanoyl-CoA. (S)-3-Hydroxybutanoyl-CoA <=> Crotonoyl-CoA + H2O (R03026, EC 4.2.1.17). Catalysed by enoyl-CoA hydratase: F1D05_07015; 3-hydroxyacyl-CoA dehydrogenase / enoyl-CoA hydratase / 3-hydroxybutyryl-CoA epimerase: F1D05_03505.
* (S)-3-Hydroxybutanoyl-CoA => Acetoacetyl-CoA. (S)-3-Hydroxybutanoyl-CoA + NADP+ <=> Acetoacetyl-CoA + NADPH + H+ (R01976, EC 1.1.1.157). Catalysed by 3-hydroxybutyryl-CoA dehydrogenase: F1D05_07375.
* Acetoacetyl-CoA => Acetyl-CoA. 2 Acetyl-CoA <=> CoA + Acetoacetyl-CoA (R00238, EC 2.3.1.16, 2.3.1.9). Catalysed by acetyl-CoA C-acetyltransferase: F1D05_03500, F1D05_05125, F1D05_07260, F1D05_30725; acetyl-CoA acyltransferase: F1D05_36930.
